A KEGG organism pathway
Organism: Orbus sturtevantii (Prokaryotes > Bacteria > other Gammaproteobacteria > Orbus)
Derived from the reference map by orthology, which does not show that the pathway is active here.
Only part of this genome's gene assignments is listed here.

[Reactions]
Hydrogen selenide => Selenophosphoric acid. ATP + Hydrogen selenide + H2O <=> AMP + Selenophosphoric acid + Orthophosphate (R03595, EC 2.7.9.3). Catalysed by selenide, water dikinase: selD (RHO12_07510).
L-Seryl-tRNA(Sec) + Selenophosphoric acid => L-Selenocysteinyl-tRNA(Sec). L-Seryl-tRNA(Sec) + Selenophosphoric acid <=> L-Selenocysteinyl-tRNA(Sec) + Orthophosphate (R08219, EC 2.9.1.1). Catalysed by L-seryl-tRNA(Ser) seleniumtransferase: selA (RHO12_07480).
Selenate => Adenylyl selenate. ATP + Selenate <=> Diphosphate + Adenylyl selenate (R04929, EC 2.7.7.4). Catalysed by sulfate adenylyltransferase: sat (RHO12_04395).
L-Selenocysteine => L-Selenocystathionine. O-Phosphorylhomoserine + L-Selenocysteine <=> L-Selenocystathionine + Orthophosphate (R04944, EC 2.5.1.48). Catalysed by cystathionine gamma-synthase: metB (RHO12_07100).
L-Selenocystathionine => Selenohomocysteine. L-Selenocystathionine + H2O <=> Selenohomocysteine + Ammonia + Pyruvate (R04941, EC 4.4.1.13). Catalysed by cysteine-S-conjugate beta-lyase: metC (RHO12_09030).
Selenohomocysteine => L-Selenomethionine. Selenohomocysteine + 5-Methyltetrahydropteroyltri-L-glutamate <=> L-Selenomethionine + Tetrahydropteroyltri-L-glutamate (R09365, EC 2.1.1.14). Catalysed by 5-methyltetrahydropteroyltriglutamate--homocysteine methyltransferase: metE (RHO12_08410).
L-Selenomethionine => Selenomethionyl-tRNA(Met). ATP + L-Selenomethionine + tRNA(Met) <=> AMP + Diphosphate + Selenomethionyl-tRNA(Met) (R04773, EC 6.1.1.10). Catalysed by methionyl-tRNA synthetase: metG (RHO12_05935).
L-Selenocysteine => L-Selenocystathionine. O-Succinyl-L-homoserine + L-Selenocysteine <=> L-Selenocystathionine + Succinate (R04946, EC 2.5.1.48). Catalysed by cystathionine gamma-synthase: metB.
Selenite => Hydrogen selenide. Hydrogen selenide + 3 NADP+ + 3 H2O <=> Selenite + 3 NADPH + 5 H+ (R03596, EC 1.8.1.9). Catalysed by thioredoxin reductase (NADPH): trxB (RHO12_04780).
Methylselenic acid => Methaneselenol. 2 NADPH + 2 H+ + Methylselenic acid <=> 2 NADP+ + 2 H2O + Methaneselenol (R09372, EC 1.8.1.9). Catalysed by thioredoxin reductase (NADPH): trxB.

This pathway is Selenocompound metabolism - Orbus sturtevantii.
KEGG pathway osv00450
Class: Metabolism > Metabolism of other amino acids
